Molybdopterin biosynthesis in Claviceps africana

Class: Cofactor biosynthesis. Proteins placed by automatic annotation (unreviewed entries).

Member: molybdopterin synthase (EC 2.8.1.12). Genes: cnxH (E4U42_005160, A0A8K0J415)
  2 [molybdopterin-synthase sulfur-carrier protein]-C-terminal-Gly-aminoethanethioate + cyclic pyranopterin phosphate + H2O = molybdopterin + 2 [molybdopterin-synthase sulfur-carrier protein]-C-terminal Gly-Gly + 2 H(+) [RHEA:26333]
Member: molybdopterin molybdotransferase (EC 2.10.1.1); molybdopterin adenylyltransferase (EC 2.7.7.75). Genes: E4U42_003365 (A0A8K0J774)
  adenylyl-molybdopterin + molybdate = Mo-molybdopterin + AMP + H(+) [RHEA:35047]
  molybdopterin + ATP + H(+) = adenylyl-molybdopterin + diphosphate [RHEA:31331]
Member: molybdopterin-synthase adenylyltransferase (EC 2.7.7.80); molybdopterin synthase sulfurtransferase (EC 2.8.1.11). Genes: uba4 (E4U42_007431, A0A8K0J1R0)
  [molybdopterin-synthase sulfur-carrier protein]-C-terminal Gly-Gly + ATP + H(+) = [molybdopterin-synthase sulfur-carrier protein]-C-terminal Gly-Gly-AMP + diphosphate [RHEA:43616]
  [molybdopterin-synthase sulfur-carrier protein]-C-terminal Gly-Gly-AMP + S-sulfanyl-L-cysteinyl-[cysteine desulfurase] + AH2 = [molybdopterin-synthase sulfur-carrier protein]-C-terminal-Gly-aminoethanethioate + L-cysteinyl-[cysteine desulfurase] + A + AMP + 2 H(+) [RHEA:48612]
Member: cyclic pyranopterin monophosphate synthase (EC 4.6.1.17); GTP 3',8-cyclase (EC 4.1.99.22). Genes: E4U42_001659 (A0A8K0JFH3)
  (8S)-3',8-cyclo-7,8-dihydroguanosine 5'-triphosphate = cyclic pyranopterin phosphate + diphosphate [RHEA:49580]
  GTP + AH2 + S-adenosyl-L-methionine = (8S)-3',8-cyclo-7,8-dihydroguanosine 5'-triphosphate + 5'-deoxyadenosine + L-methionine + A + H(+) [RHEA:49576]
Other members. Genes: E4U42_005898 (A0A8K0NL69)
